Organism: Marchantia polymorpha
Source: MapMan bin assignment (MapMan store resource 538)

Genes assigned to this bin (1):
- mapoly0115s0018

MapMan bin: Protein homeostasis > protein quality control > ER Quality Control (ERQC) machinery > BiP chaperone system > ERdj3B-BiP-SDF2 chaperone complex > co-chaperone component ERdj3b
Identifier: 19.1.1.2.1.2
Parent bin: Protein homeostasis > protein quality control > ER Quality Control (ERQC) machinery > BiP chaperone system > ERdj3B-BiP-SDF2 chaperone complex
